# Vesicle trafficking > post-Golgi trafficking > clathrin coated vesicle (CCV) machinery > CCV accessory factor activities

Organism: Carica papaya
Source: MapMan bin assignment (PLAZA 5.0)

Vesicle trafficking > post-Golgi trafficking > clathrin coated vesicle (CCV) machinery > CCV accessory factor activities > clathrin assembly protein (AP180) (1):
- Cpa.g.sc132.22

Vesicle trafficking > post-Golgi trafficking > clathrin coated vesicle (CCV) machinery > CCV accessory factor activities > adaptor protein (ECA1/2) (3):
Cpa.g.sc845.2, Cpa.g.sc95.13, Cpa.g.sc2.235

Vesicle trafficking > post-Golgi trafficking > clathrin coated vesicle (CCV) machinery > CCV accessory factor activities > regulatory protein (MTV1) (1):
Cpa.g.sc109.33

Vesicle trafficking > post-Golgi trafficking > clathrin coated vesicle (CCV) machinery > CCV accessory factor activities > clathrin uncoating protein (AUL) (5):
Cpa.g.sc17.48, Cpa.g.sc6.146, Cpa.g.sc64.141, Cpa.g.sc64.62, Cpa.g.sc8.13

Vesicle trafficking > post-Golgi trafficking > clathrin coated vesicle (CCV) machinery > CCV accessory factor activities > clathrin assembly protein (PICALM9) (1):
Cpa.g.sc2.122

Identifier: 22.3.1.8
Parent bin: Vesicle trafficking > post-Golgi trafficking > clathrin coated vesicle (CCV) machinery
Child terms with annotated genes: Vesicle trafficking > post-Golgi trafficking > clathrin coated vesicle (CCV) machinery > CCV accessory factor activities > clathrin assembly protein (AP180) (1); Vesicle trafficking > post-Golgi trafficking > clathrin coated vesicle (CCV) machinery > CCV accessory factor activities > adaptor protein (ECA1/2) (3); Vesicle trafficking > post-Golgi trafficking > clathrin coated vesicle (CCV) machinery > CCV accessory factor activities > regulatory protein (MTV1) (1); Vesicle trafficking > post-Golgi trafficking > clathrin coated vesicle (CCV) machinery > CCV accessory factor activities > clathrin uncoating protein (AUL) (5); Vesicle trafficking > post-Golgi trafficking > clathrin coated vesicle (CCV) machinery > CCV accessory factor activities > clathrin assembly protein (PICALM9) (1)
